Exopolysaccharide biosynthesis - Gloeothece verrucosa
KEGG pathway cyj00543
Organism: Gloeothece verrucosa (Prokaryotes > Bacteria > Cyanobacteriota > Gloeothece)
The steps and any description are KEGG's general ones. This genome's genes are matched to them by orthology.
Class: Metabolism > Glycan biosynthesis and metabolism

[Genes]
Cyan7822_1862: glycosyl transferase group 1 [K03208]
Cyan7822_3158: transferase hexapeptide repeat containing protein [K03818; EC 2.3.1.-]
Cyan7822_1464: Glycosyl transferase, family 4, conserved region [K02851; EC 2.7.8.33, 2.7.8.35]
Cyan7822_3670: serine O-acetyltransferase [K00640; EC 2.3.1.30]
Cyan7822_5211: conserved hypothetical protein [K00640; EC 2.3.1.30]
Cyan7822_5066: serine O-acetyltransferase [K00640; EC 2.3.1.30]
Cyan7822_1693: serine O-acetyltransferase [K00640; EC 2.3.1.30]
Cyan7822_3995: serine O-acetyltransferase [K00640; EC 2.3.1.30]
Cyan7822_1585: serine O-acetyltransferase [K00640; EC 2.3.1.30]
Cyan7822_1889: acyltransferase 3 [K13663; EC 2.3.1.-]
